Phosphatidylinositol phosphate biosynthesis in Mycolicibacterium flavescens

Class: Phospholipid metabolism. Proteins placed by automatic annotation (unreviewed entries).

Member. Genes: BHQ18_24185 (A0A1E3RBJ7)
  a CDP-1,2-diacyl-sn-glycerol + 1D-myo-inositol 3-phosphate = a 1,2-diacyl-sn-glycero-3-phospho-(1D-myo-inositol-3-phosphate) + CMP + H(+) [RHEA:60504]
  1,2-di-(9Z-octadecenoyl)-sn-glycero-3-cytidine-5'-diphosphate + 1D-myo-inositol 3-phosphate = 1,2-di-(9Z-octadecenoyl)-sn-glycero-3-phospho-(1D-myo-inositol-3-phosphate) + CMP + H(+) [RHEA:61216]
